A KEGG organism pathway
Organism: Streptococcus mutans NN2025 (serotype c) (Prokaryotes > Bacteria > Bacilli > Streptococcus)
Genes are placed on KEGG's reference pathway by orthology. The organism may not use every step.

Genes:
  dnaE (SmuNN2025_0854): DNA polymerase III alpha chain [K02337; EC 2.7.7.7]
  SmuNN2025_0112: DNA polymerase III alpha subunit [K03763; EC 2.7.7.7]
  dnaX (SmuNN2025_0528): DNA polymerase III gamma/tau subunit [K02343; EC 2.7.7.7]
  holB (SmuNN2025_0455): putative DNA polymerase III delta subunit [K02341; EC 2.7.7.7]
  SmuNN2025_1359: hypothetical protein [K02340; EC 2.7.7.7]
  dnaN (SmuNN2025_0002): putative DNA polymerase III beta subunit [K02338; EC 2.7.7.7]
  dnaC (SmuNN2025_1871): putative purine nucleoside phosphorylase [K02314; EC 5.6.2.3]
  dnaG (SmuNN2025_1193): putative DNA primase [K02316; EC 2.7.7.101]
  ssb2 (SmuNN2025_0190): putative single-stranded DNA-binding protein [K03111]
  ssb (SmuNN2025_0280): putative single-stranded DNA-binding protein [K03111]
  rnhB (SmuNN2025_1029): putative ribonuclease HII [K03470; EC 3.1.26.4]
  rnh3 (SmuNN2025_0269): putative ribonuclease [K03471; EC 3.1.26.4]
  polI (SmuNN2025_1670): DNA polymerase I [K02335; EC 2.7.7.7]
  dnlJ (SmuNN2025_0563): DNA ligase [K01972; EC 6.5.1.2]

The pathway described above: DNA replication - Streptococcus mutans NN2025 (serotype c)
KEGG pathway smc03030
Class: Genetic Information Processing > Replication and repair

A complex network of interacting proteins and enzymes is required for DNA replication. Generally, DNA replication follows a multistep enzymatic pathway. At the DNA replication fork, a DNA helicase (DnaB or MCM complex) precedes the DNA synthetic machinery and unwinds the duplex parental DNA in cooperation with the SSB or RPA. On the leading strand, replication occurs continuously in a 5 to 3 direction, whereas on the lagging strand, DNA replication occurs discontinuously by synthesis and joining of short Okazaki fragments. In prokaryotes, the leading strand replication apparatus consists of a DNA polymerase (pol III core), a sliding clamp (beta), and a clamp loader (gamma delta complex). The DNA primase (DnaG) is needed to form RNA primers. Normally, during replication of the lagging-strand DNA template, an RNA primer is removed either by an RNase H or by the 5 to 3 exonuclease activity of DNA pol I, and the DNA ligase joins the Okazaki fragments. In eukaryotes, three DNA polymerases (alpha, delta, and epsilon) have been identified. DNA primase forms a permanent complex with DNA polymerase alpha. PCNA and RFC function as a clamp and a clamp loader. FEN 1 and RNase H1 remove the RNA from the Okazaki fragments and DNA ligase I joins the DNA.
